Lipoate biosynthesis in Hwangdonia SCSIO 19198

Genome GCF_032814565.1 (Bacteroidota); 2 of 3 orthologous groups present.

- LipA, Lipoate synthase (COG0320; EC 2.8.1.8): RNZ46_RS10350 (WP_316982129.1, 292 aa)
- LipB, Lipoate-protein ligase B (COG0321; EC 2.3.1.181): RNZ46_RS10655 (WP_316982184.1, 236 aa)
Not found in this genome: LplA (COG0095)
